# Cysteine and methionine metabolism - Aricia agestis (brown argus)
KEGG pathway aage00270
Organism: Aricia agestis (brown argus) (Eukaryotes > Animals > Insects > Lepidoptera)
The steps and any description are KEGG's general ones. This genome's genes are matched to them by orthology.
Class: Metabolism > Amino acid metabolism

[Methionine degradation (module M00035, complete in this genome)]
1. L-Methionine => S-Adenosyl-L-methionine. Orthophosphate + Diphosphate + S-Adenosyl-L-methionine <=> ATP + L-Methionine + H2O (R00177, EC 2.5.1.6). Catalysed by S-adenosylmethionine synthetase: Sam-S (121726792).
2. S-Adenosyl-L-methionine => S-Adenosyl-L-homocysteine. S-Adenosyl-L-methionine + DNA cytosine <=> S-Adenosyl-L-homocysteine + 5-Methylcytosine in DNA (R04858, EC 2.1.1.37). Catalysed by DNA (cytosine-5)-methyltransferase 1: Dnmt1 (121733113).
3. S-Adenosyl-L-homocysteine => L-Homocysteine. S-Adenosyl-L-homocysteine + H2O <=> Adenosine + L-Homocysteine (R00192, EC 3.13.2.1). Catalysed by adenosylhomocysteinase: AhcyL1 (121739686), Ahcy (121737733).
4. L-Serine + L-Homocysteine => L-Cystathionine. L-Serine + L-Homocysteine <=> L-Cystathionine + H2O (R01290, EC 4.2.1.22). Catalysed by cystathionine beta-synthase: 121726578.

[Methionine salvage pathway (module M00034, partly present)]
1. L-Methionine => S-Adenosyl-L-methionine. Reaction R00177 (Sam-S), as in step 1 of module M00035.
2. S-Adenosyl-L-methionine => S-Adenosylmethioninamine. S-Adenosyl-L-methionine + H+ <=> S-Adenosylmethioninamine + CO2 (R00178, EC 4.1.1.50). Catalysed by S-adenosylmethionine decarboxylase: SamDC (121735588).
3. S-Adenosylmethioninamine => 5'-Methylthioadenosine. S-Adenosylmethioninamine + Putrescine <=> 5'-Methylthioadenosine + Spermidine (R01920, EC 2.5.1.16). Catalysed by spermidine synthase: SpdS (121739560).
4. 5'-Methylthioadenosine => 5-Methylthio-D-ribose. Reaction R01401. No gene is listed for this step.
5. 5-Methylthio-D-ribose => S-Methyl-5-thio-D-ribose 1-phosphate. Reaction R04143. No gene is listed for this step.
Alternative to steps 4-5: 5'-Methylthioadenosine => S-Methyl-5-thio-D-ribose 1-phosphate. 5'-Methylthioadenosine + Orthophosphate <=> Adenine + S-Methyl-5-thio-D-ribose 1-phosphate (R01402, EC 2.4.2.28). Catalysed by 5'-methylthioadenosine phosphorylase: Mtap (121727654).
6. S-Methyl-5-thio-D-ribose 1-phosphate <=> S-Methyl-5-thio-D-ribulose 1-phosphate (R04420, EC 5.3.1.23). Catalysed by methylthioribose-1-phosphate isomerase: 121726909.
7. S-Methyl-5-thio-D-ribulose 1-phosphate => 2,3-Diketo-5-methylthiopentyl-1-phosphate. S-Methyl-5-thio-D-ribulose 1-phosphate <=> 2,3-Diketo-5-methylthiopentyl-1-phosphate + H2O (R07392, EC 4.2.1.109). Catalysed by methylthioribulose-1-phosphate dehydratase: 121733839.
8. 2,3-Diketo-5-methylthiopentyl-1-phosphate => 2-Hydroxy-3-keto-5-methylthiopentenyl-1-phosphate. Reaction R07393. No gene is listed for this step.
9. 2-Hydroxy-3-keto-5-methylthiopentenyl-1-phosphate => 1,2-Dihydroxy-5-(methylthio)pent-1-en-3-one. Reaction R07394. No gene is listed for this step.
10. 1,2-Dihydroxy-5-(methylthio)pent-1-en-3-one => 4-Methylthio-2-oxobutanoic acid. 1,2-Dihydroxy-5-(methylthio)pent-1-en-3-one + Oxygen <=> 4-Methylthio-2-oxobutanoic acid + Formate (R07364, EC 1.13.11.54). Catalysed by 1,2-dihydroxy-3-keto-5-methylthiopentene dioxygenase: Adi1 (121730564).
11. 4-Methylthio-2-oxobutanoic acid => L-Methionine. 4-Methylthio-2-oxobutanoic acid + L-Glutamate <=> L-Methionine + 2-Oxoglutarate (R07396, EC 2.6.1.5). Catalysed by tyrosine aminotransferase: Tat (121740383).

[Further reactions]
L-Cystathionine => L-Homocysteine. L-Cystathionine + H2O <=> L-Homocysteine + Ammonia + Pyruvate (R01286, EC 4.4.1.13). Catalysed by kynurenine---oxoglutarate transaminase / cysteine-S-conjugate beta-lyase / glutamine---phenylpyruvate transaminase: Kyat (121729344).
L-Cystathionine <=> L-Cysteine. L-Cystathionine + H2O <=> L-Cysteine + Ammonia + 2-Oxobutanoate (R01001, EC 4.4.1.1). Catalysed by cystathionine gamma-lyase: Cth (121730489).
O-Acetyl-L-serine + Hydrogen sulfide => L-Cysteine. O-Acetyl-L-serine + Hydrogen sulfide <=> L-Cysteine + Acetate (R00897, EC 2.5.1.47). Catalysed by cysteine synthase: 121739021, 121739214.
S-Adenosyl-L-methionine => S-Adenosyl-L-homocysteine. S-Adenosyl-L-methionine + Glycine <=> S-Adenosyl-L-homocysteine + Sarcosine (R00367, EC 2.1.1.20). Catalysed by glycine N-methyltransferase: 121728930.
S-Adenosylmethioninamine => 5'-Methylthioadenosine. S-Adenosylmethioninamine + Spermidine <=> 5'-Methylthioadenosine + Spermine (R02869, EC 2.5.1.22). Catalysed by spermine synthase: Sms (121730833).
1,2-Dihydroxy-5-(methylthio)pent-1-en-3-one => 3-(Methylthio)propanoate. 1,2-Dihydroxy-5-(methylthio)pent-1-en-3-one + Oxygen <=> 3-(Methylthio)propanoate + Formate + CO (R07363, EC 1.13.11.53). Catalysed by 1,2-dihydroxy-3-keto-5-methylthiopentene dioxygenase: Adi1.
L-Homocysteine => L-Methionine. S-Methyl-L-methionine + L-Homocysteine <=> 2 L-Methionine (R11063, EC 2.1.1.10). Catalysed by homocysteine S-methyltransferase: 121727849.
2-Oxobutanoate <=> (S)-2-Aminobutanoate. (S)-2-Aminobutanoate + 2-Oxoglutarate <=> 2-Oxobutanoate + L-Glutamate (R10991, EC 2.6.1.42). Catalysed by branched-chain amino acid aminotransferase: Bcat (121728625).
(S)-2-Aminobutanoate => gamma-L-Glutamyl-L-2-aminobutyrate. ATP + L-Glutamate + (S)-2-Aminobutanoate <=> ADP + Orthophosphate + gamma-L-Glutamyl-L-2-aminobutyrate (R10993, EC 6.3.2.2). Catalysed by glutamate---cysteine ligase catalytic subunit: Gclc (121729508); glutamate---cysteine ligase regulatory subunit: Gclm (121734456).
gamma-L-Glutamyl-L-2-aminobutyrate => Ophthalmate. ATP + gamma-L-Glutamyl-L-2-aminobutyrate + Glycine <=> ADP + Orthophosphate + Ophthalmate (R10994, EC 6.3.2.3). Catalysed by glutathione synthase: 121731282.
2-Oxobutanoate <=> (S)-2-Aminobutanoate. L-Alanine + 2-Oxobutanoate <=> Pyruvate + (S)-2-Aminobutanoate (R10992, EC 2.6.1.44). Catalysed by alanine-glyoxylate transaminase / (R)-3-amino-2-methylpropionate-pyruvate transaminase: 121739032.
L-Cysteine <=> Pyruvate. L-Cysteine + H2O <=> Hydrogen sulfide + Pyruvate + Ammonia (R00782, EC 4.4.1.1, 4.4.1.13). Catalysed by kynurenine---oxoglutarate transaminase / cysteine-S-conjugate beta-lyase / glutamine---phenylpyruvate transaminase: Kyat; cystathionine gamma-lyase: Cth.
L-Cysteine => 3-Sulfino-L-alanine. L-Cysteine + Oxygen <=> 3-Sulfino-L-alanine (R00893, EC 1.13.11.20). Catalysed by cysteine dioxygenase: 121739878.
3-Sulfino-L-alanine => 3-Sulfinylpyruvate. 3-Sulfino-L-alanine + 2-Oxoglutarate <=> 3-Sulfinylpyruvate + L-Glutamate (R02619, EC 2.6.1.1). Catalysed by aspartate aminotransferase, cytoplasmic: Got1 (121729751); aspartate aminotransferase, mitochondrial: Got2 (121739131).
Mercaptopyruvate => 3-Mercaptolactate. 3-Mercaptolactate + NAD+ <=> Mercaptopyruvate + NADH + H+ (R03104, EC 1.1.1.27). Catalysed by L-lactate dehydrogenase: Ldh (121738666).
L-Cysteine <=> Mercaptopyruvate. L-Cysteine + 2-Oxoglutarate <=> Mercaptopyruvate + Glutamate (R00896, EC 2.6.1.1). Catalysed by aspartate aminotransferase, cytoplasmic: Got1; aspartate aminotransferase, mitochondrial: Got2.
L-Cysteate <=> 3-Sulfopyruvate. L-Cysteate + 2-Oxoglutarate <=> 3-Sulfopyruvate + L-Glutamate (R02433, EC 2.6.1.1). Catalysed by aspartate aminotransferase, cytoplasmic: Got1; aspartate aminotransferase, mitochondrial: Got2.
L-Cystine => Thiocysteine. L-Cystine + H2O <=> Pyruvate + Ammonia + Thiocysteine (R02408, EC 4.4.1.1, 4.4.1.13). Catalysed by kynurenine---oxoglutarate transaminase / cysteine-S-conjugate beta-lyase / glutamine---phenylpyruvate transaminase: Kyat; cystathionine gamma-lyase: Cth.
O-Phospho-L-serine <=> 3-Phosphonooxypyruvate. O-Phospho-L-serine + 2-Oxoglutarate <=> 3-Phosphonooxypyruvate + L-Glutamate (R04173, EC 2.6.1.52). Catalysed by phosphoserine aminotransferase: 121727194, 121727195.
3-Phosphonooxypyruvate <=> 3-Phospho-D-glycerate. 3-Phospho-D-glycerate + NAD+ <=> 3-Phosphonooxypyruvate + NADH + H+ (R01513, EC 1.1.1.95). Catalysed by D-3-phosphoglycerate dehydrogenase / 2-oxoglutarate reductase: 121739411.
O-Phospho-L-serine => L-Cysteine. O-Phospho-L-serine + Hydrogen sulfide <=> L-Cysteine + Orthophosphate (R07274, EC 2.5.1.47). Catalysed by cysteine synthase: 121739021, 121739214.
(2R)-3-Sulfolactate <=> 3-Sulfopyruvate. (2R)-3-Sulfolactate + NAD+ <=> 3-Sulfopyruvate + NADH + H+ (R07136, EC 1.1.1.37). Catalysed by malate dehydrogenase: Mdh1 (121738840); malate dehydrogenase: Mdh2 (121728345).

[Modules complete in this genome]
Methionine degradation (M00035)
Cysteine biosynthesis, homocysteine + serine => cysteine (M00338)
